MapMan bin: Protein modification > phosphorylation > CAMK protein kinase superfamily
Species: Triticum turgidum
Database: MapMan bin assignment (PLAZA 5.0)
Identifier: 18.4.5
Parent bin: Protein modification > phosphorylation
Child terms with annotated genes: Protein modification > phosphorylation > CAMK protein kinase superfamily > SNF1-related SnRK1 kinase complex (29); Protein modification > phosphorylation > CAMK protein kinase superfamily > SNF1-related protein kinase (SnRK2) (21); Protein modification > phosphorylation > CAMK protein kinase superfamily > SNF1-related protein kinase (SnRK3) (46); Protein modification > phosphorylation > CAMK protein kinase superfamily > protein kinase (CDPK) (48); Protein modification > phosphorylation > CAMK protein kinase superfamily > protein kinase (CRK) (8); Protein modification > phosphorylation > CAMK protein kinase superfamily > protein kinase (PEPRK) (2); Protein modification > phosphorylation > CAMK protein kinase superfamily > PEP carboxylase kinase (PPCK) (5); Protein modification > phosphorylation > CAMK protein kinase superfamily > protein kinase (CCaMK) (2); Protein modification > phosphorylation > CAMK protein kinase superfamily > protein kinase (GRIK) (4)

Protein modification > phosphorylation > CAMK protein kinase superfamily > SNF1-related SnRK1 kinase complex (29):
TRITD1Av1G185180, TRITD1Av1G201460, TRITD1Bv1G001310, TRITD1Bv1G173400, TRITD1Bv1G192610, TRITD2Av1G167930, TRITD2Av1G176580, TRITD2Bv1G032900, TRITD2Bv1G070520, TRITD2Bv1G139650, TRITD2Bv1G144850, TRITD3Av1G185330, TRITD3Av1G245600, TRITD3Av1G269120, TRITD3Av1G269160, TRITD3Bv1G167520, TRITD3Bv1G237340, TRITD3Bv1G262890, TRITD3Bv1G263440, TRITD3Bv1G263530, TRITD3Bv1G263560, TRITD3Bv1G263730, TRITD4Av1G051430, TRITD4Av1G051470, TRITD4Av1G063970,
TRITD4Av1G209010, TRITD4Bv1G111970, TRITD4Bv1G125950, TRITD5Bv1G250840

Protein modification > phosphorylation > CAMK protein kinase superfamily > SNF1-related protein kinase (SnRK2) (21):
TRITD4Av1G176470, TRITD3Av1G227410, TRITD2Av1G269180, TRITD2Av1G051700, TRITD2Bv1G063460, TRITD5Bv1G032970, TRITD2Bv1G263980, TRITD1Bv1G132890, TRITD2Av1G294570, TRITD5Av1G207830, TRITD5Av1G035270, TRITD3Bv1G214050, TRITD2Av1G185410, TRITD2Bv1G151480, TRITD5Bv1G204120, TRITD7Av1G272740, TRITD1Bv1G155040, TRITD2Bv1G232630, TRITD1Av1G139010, TRITD4Bv1G026840, TRITD1Av1G169340

Protein modification > phosphorylation > CAMK protein kinase superfamily > SNF1-related protein kinase (SnRK3) (46):
TRITD5Av1G237590 TRITD1Bv1G038220 TRITD7Bv1G155170 TRITD4Bv1G049240 TRITD3Bv1G063790 TRITD3Bv1G174140 TRITD3Bv1G195320 TRITD1Bv1G038160 TRITD3Av1G191580 TRITD4Bv1G182520 TRITD1Av1G194670 TRITD3Av1G212750 TRITD1Bv1G185360 TRITD2Av1G025290 TRITD4Av1G064230 TRITD5Av1G143220 TRITD2Av1G044340 TRITD3Bv1G190960 TRITD6Bv1G058210 TRITD4Bv1G111600 TRITD3Bv1G056130 TRITD5Av1G112430 TRITD7Bv1G157470 TRITD6Av1G055860 TRITD3Av1G191600
TRITD4Av1G072180 TRITD2Av1G028770 TRITD3Av1G052120 TRITD4Av1G152750 TRITD1Av1G029130 TRITD4Av1G146770 TRITD6Bv1G066770 TRITD2Av1G137450 TRITD3Av1G121900 TRITD6Av1G045160 TRITD7Av1G204030 TRITD4Bv1G057520 TRITD2Bv1G032930 TRITD2Bv1G122190 TRITD5Bv1G133150 TRITD1Av1G028970 TRITD4Bv1G046280 TRITD2Bv1G058000 TRITD1Av1G182120 TRITD4Av1G148390 TRITD5Bv1G133250

Protein modification > phosphorylation > CAMK protein kinase superfamily > protein kinase (CDPK) (48):
TRITD5Bv1G087630 TRITD2Av1G239850 TRITD1Bv1G165690 TRITD3Av1G214640 TRITD3Av1G206390 TRITD3Av1G149200 TRITD2Bv1G220540 TRITD4Av1G198600 TRITD6Bv1G152310 TRITD7Bv1G083280 TRITD5Bv1G163260 TRITD6Av1G023640 TRITD4Av1G159660 TRITD5Av1G236860 TRITD6Bv1G228020 TRITD5Av1G105880 TRITD2Bv1G081010 TRITD5Bv1G226960 TRITD2Bv1G125010 TRITD5Bv1G212040 TRITD4Bv1G042820 TRITD1Bv1G220680 TRITD4Bv1G057080 TRITD5Bv1G055070 TRITD3Bv1G187000
TRITD5Bv1G066270 TRITD2Av1G121420 TRITD7Av1G109150 TRITD1Av1G179260 TRITD6Av1G167090 TRITD2Bv1G093740 TRITD5Av1G172390 TRITD5Av1G228010 TRITD2Av1G258190 TRITD6Bv1G032590 TRITD4Av1G146980 TRITD4Bv1G183290 TRITD2Av1G072210 TRITD5Bv1G212090 TRITD3Bv1G199090 TRITD2Av1G133150 TRITD5Bv1G059930 TRITD5Av1G086470 TRITD2Bv1G201610 TRITD6Av1G226510 TRITD3Bv1G132580 TRITD5Av1G215700 TRITD1Bv1G173850

Protein modification > phosphorylation > CAMK protein kinase superfamily > protein kinase (CRK) (8):
TRITD1Av1G116630, TRITD1Bv1G118900, TRITD2Av1G041650, TRITD2Av1G052690, TRITD2Bv1G056090, TRITD2Bv1G064250, TRITD7Av1G207140, TRITD7Bv1G160980

Protein modification > phosphorylation > CAMK protein kinase superfamily > protein kinase (PEPRK) (2):
TRITD4Av1G248550, TRITD7Av1G013830

Protein modification > phosphorylation > CAMK protein kinase superfamily > PEP carboxylase kinase (PPCK) (5):
TRITD6Av1G142980, TRITD6Av1G215890, TRITD6Bv1G134520, TRITD6Bv1G214090, TRITD6Bv1G214150

Protein modification > phosphorylation > CAMK protein kinase superfamily > protein kinase (CCaMK) (2):
TRITD1Av1G184730, TRITD1Bv1G173150

Protein modification > phosphorylation > CAMK protein kinase superfamily > protein kinase (GRIK) (4):
TRITD1Av1G230250, TRITD1Bv1G228010, TRITD4Av1G193120, TRITD4Bv1G013150
